Organism: Rhodopseudomonas pseudopalustris. Proteins placed by automatic annotation (unreviewed entries).

Member: UDP-glucose 4-epimerase (EC 5.1.3.2). Genes: SAMN05444123_102119 (A0A1H8NI91), SAMN05444123_107169 (A0A1H8UP99)
  UDP-alpha-D-glucose = UDP-alpha-D-galactose [RHEA:22168]

Pathway: galactose metabolism (carbohydrate metabolism) in Rhodopseudomonas pseudopalustris.
